EMBL GEMs Arcobacter anaerophilus IR 1: Amino acids and related molecules
Organism: Arcobacter anaerophilus IR 1
11 reactions and 10 genes.
The model file names no subsystems; reactions are grouped by the subsystem or pathway that their identifiers have in BiGG, VMH, KEGG or MetaCyc, so a group may be only a fragment of its pathway.

1. Dihydroxy acid dehydratase  2 3 dihydroxy 3 methylpentanoate (DHAD3)
   (R)-2,3-Dihydroxy-3-methylpentanoate -> H2O + R 2 Oxo 3 methylpentanoate  (cytosol)
   Genes: WP_044419440.1

2. Isoleucine dehydrogenase (ILEDHr), EC 1.4.1.20, 1.4.1.9
   H2O + L-Isoleucine + NAD+ <-> H+ + NADH + Ammonium + R 2 Oxo 3 methylpentanoate  (cytosol)

3. Imidazole glycerol 3 phosphate synthase (IG3PS_1), EC 2.4.2.-, 4.1.3.-, 4.3.2.
   L-Glutamine + 5-[(5-phospho-1-deoxyribulos-1-ylamino)methylideneamino]-1-(5-phosphoribosyl)imidazole-4-carboxamide -> 5-Amino-1-(5-Phospho-D-ribosyl)imidazole-4-carboxamide + D-erythro-1-(Imidazol-4-yl)glycerol 3-phosphate + L-Glutamate + 2 H+  (cytosol)
   Genes: WP_044419032.1

4. Histidinol phosphate transaminase (HSTPTr), EC 2.6.1.9
   L-Glutamate + 3-(Imidazol-4-yl)-2-oxopropyl phosphate -> 2-Oxoglutarate + H+ + L-Histidinol phosphate  (cytosol)
   Genes: WP_044416060.1 or WP_044416962.1

5. Ornithine transacetylase (ORNTAC_1), EC 2.3.1.35
   N2-Acetyl-L-ornithine + L-Glutamate <-> N-Acetyl-L-glutamate + L Ornithine  (cytosol)
   Genes: WP_044418083.1

6. Ornithine carbamoyltransferase (OCBT_1), EC 2.1.3.3
   Carbamoyl phosphate + L Ornithine <-> L-Citrulline + H+ + Phosphate  (cytosol)
   Genes: WP_044414895.1

7. Phosphoribosyl AMP cyclohydrolase (PRAMPC_1), EC 3.5.4.19
   H+ + H2O + 1-(5-Phosphoribosyl)-AMP -> 1-(5-Phosphoribosyl)-5-[(5-phosphoribosylamino)methylideneamino]imidazole-4-carboxamide  (cytosol)
   Genes: WP_044418915.1

8. PSP D (PSP_D), EC 3.1.3.3
   H2O + D-O-Phosphoserine -> Phosphate + D-Serine  (cytosol)
   Genes: WP_044417076.1

9. Tryptophanase  L cysteine (TRPAS1), EC 4.4.1.1, 4.4.1.28, 4.4.1.8
   L-Cysteine + H2O -> H+ + Hydrogen sulfide + Ammonium + Pyruvate  (cytosol)
   Genes: WP_044415806.1

10. L methionine S oxide reductase  trdrd (METSR_S1), EC 1.8.4.13, 1.8.4.14
   Reduced thioredoxin + L Methionine S oxide -> H2O + L-Methionine + Oxidized thioredoxin  (cytosol)
   Genes: WP_084593257.1

11. L methionine S oxide reductase  H2O2 (METSR_S2)
   Hydrogen peroxide + L-Methionine -> H2O + L Methionine S oxide  (cytosol)
   Genes: WP_084593257.1